Pyridoxine 5'-phosphate biosynthesis in Flexivirga oryzae

Class: Cofactor biosynthesis. Proteins placed by automatic annotation (unreviewed entries).

Sub-pathway: pyridoxine 5'-phosphate from D-erythrose 4-phosphate
Step 3 of 5: phosphoserine transaminase (EC 2.6.1.52). Genes: serC (FHU39_002709, A0A839NDD2)
  4-(phosphooxy)-L-threonine + 2-oxoglutarate = (R)-3-hydroxy-2-oxo-4-phosphooxybutanoate + L-glutamate [RHEA:16573]
  O-phospho-L-serine + 2-oxoglutarate = 3-phosphooxypyruvate + L-glutamate [RHEA:14329]
